Amino sugar and nucleotide sugar metabolism - Myotis brandtii (Brandt's bat)
KEGG pathway myb00520
Organism: Myotis brandtii (Brandt's bat) (Eukaryotes > Animals > Mammals > Chiroptera)
Projected from a reference pathway through KEGG orthologs, so not all of it need apply to this organism.
Class: Metabolism > Glycan biosynthesis and metabolism

## UDP-GlcNAc biosynthesis, eukaryotes, Fru-6P => UDP-GlcNAc (module M00892, complete in this genome)
Step 1: D-Fructose 6-phosphate => D-Glucosamine 6-phosphate. L-Glutamine + D-Fructose 6-phosphate <=> L-Glutamate + D-Glucosamine 6-phosphate (R00768, EC 2.6.1.16). Catalysed by glutamine---fructose-6-phosphate transaminase (isomerizing): GFPT1 (102238887), GFPT2 (102244609).
Step 2: D-Glucosamine 6-phosphate => N-Acetyl-D-glucosamine 6-phosphate. Acetyl-CoA + D-Glucosamine 6-phosphate <=> CoA + N-Acetyl-D-glucosamine 6-phosphate (R02058, EC 2.3.1.4). Catalysed by glucosamine-phosphate N-acetyltransferase: GNPNAT1 (102251813).
Step 3: N-Acetyl-D-glucosamine 6-phosphate <=> N-Acetyl-alpha-D-glucosamine 1-phosphate (R08193, EC 5.4.2.3). Catalysed by phosphoacetylglucosamine mutase: PGM3 (102245722).
Step 4: N-Acetyl-alpha-D-glucosamine 1-phosphate => UDP-N-acetyl-alpha-D-glucosamine. UTP + N-Acetyl-alpha-D-glucosamine 1-phosphate <=> Diphosphate + UDP-N-acetyl-alpha-D-glucosamine (R00416, EC 2.7.7.23). Catalysed by UDP-N-acetylglucosamine/UDP-N-acetylgalactosamine diphosphorylase: UAP1L1 (102239778), UAP1 (102249583).

## UDP-Glc biosynthesis, Glc => UDP-Glc (module M00549, complete in this genome)
Step 1: alpha-D-Glucose => alpha-D-Glucose 6-phosphate. ATP + alpha-D-Glucose <=> ADP + alpha-D-Glucose 6-phosphate (R01786, EC 2.7.1.1, 2.7.1.2). Catalysed by hexokinase: HK1 (102243213), HK2 (102246049), HK3 (102259488), HKDC1 (102263651); glucokinase: GCK (102261259).
Step 2: alpha-D-Glucose 6-phosphate <=> D-Glucose 1-phosphate. D-Glucose 1-phosphate <=> alpha-D-Glucose 6-phosphate (R00959, EC 5.4.2.2). Catalysed by phosphoglucomutase: PGM1 (102249673); phosphoglucomutase / phosphopentomutase: PGM2 (102257982).
Step 3: D-Glucose 1-phosphate <=> UDP-glucose. UTP + D-Glucose 1-phosphate <=> Diphosphate + UDP-glucose (R00289, EC 2.7.7.9). Catalysed by UTP--glucose-1-phosphate uridylyltransferase: UGP2 (102252001).

## GDP-Man biosynthesis, Man => GDP-Man (module M01015, complete in this genome)
Step 1: D-Mannose => D-Mannose 6-phosphate. ATP + D-Mannose <=> ADP + D-Mannose 6-phosphate (R01326, EC 2.7.1.1). Catalysed by hexokinase: HK1, HK2, HK3, HKDC1.
Step 2: D-Mannose 6-phosphate <=> D-Mannose 1-phosphate (R01818, EC 5.4.2.8). Catalysed by phosphomannomutase: PMM2 (102243283), PMM1 (102257516).
Step 3: D-Mannose 1-phosphate <=> GDP-mannose. GTP + D-Mannose 1-phosphate <=> Diphosphate + GDP-mannose (R00885, EC 2.7.7.13). Catalysed by mannose-1-phosphate guanylyltransferase: GMPPA (102239793), GMPPB (102261763).

## UDP-Gal biosynthesis, Gal => UDP-Gal (module M00554, complete in this genome)
Step 1: alpha-D-Galactose => alpha-D-Galactose 1-phosphate. ATP + alpha-D-Galactose <=> ADP + alpha-D-Galactose 1-phosphate (R01092, EC 2.7.1.6). Catalysed by galactokinase: GALK1 (102263089).
Step 2: alpha-D-Galactose 1-phosphate <=> UDP-alpha-D-galactose. UDP-glucose + alpha-D-Galactose 1-phosphate <=> D-Glucose 1-phosphate + UDP-alpha-D-galactose (R00955, EC 2.7.7.12). Catalysed by UDPglucose--hexose-1-phosphate uridylyltransferase: GALT (102255228).

## GDP-L-Fuc biosynthesis, L-Fuc => GDP-L-Fuc (module M01001, complete in this genome)
Step 1: L-Fucose => L-Fucose 1-phosphate. ATP + L-Fucose <=> ADP + L-Fucose 1-phosphate (R03161, EC 2.7.1.52). Catalysed by fucokinase: FCSK (102253257).
Step 2: L-Fucose 1-phosphate <=> GDP-L-fucose. GTP + L-Fucose 1-phosphate <=> Diphosphate + GDP-L-fucose (R01951, EC 2.7.7.30). Catalysed by fucose-1-phosphate guanylyltransferase: FPGT (102249837).

## UDP-Xyl/L-Ara biosynthesis, UDP-Glc => UDP-Xyl => UDP-L-Ala (module M00997, partly present)
Step 1: UDP-glucose => UDP-glucuronate. UDP-glucose + H2O + 2 NAD+ <=> UDP-glucuronate + 2 NADH + 2 H+ (R00286, EC 1.1.1.22). Catalysed by UDPglucose 6-dehydrogenase: UGDH (102254624).
Step 2: UDP-glucuronate => UDP-D-xylose. UDP-glucuronate <=> UDP-D-xylose + CO2 (R01384, EC 4.1.1.35). Catalysed by UDP-glucuronate decarboxylase: UXS1 (102246221).
Step 3: UDP-D-xylose <=> UDP-L-arabinose. Reaction R01473. No gene is listed for this step.

## Further reactions
* N-Acetyl-alpha-D-galactosamine 1-phosphate <=> UDP-N-acetyl-D-galactosamine. UTP + N-Acetyl-alpha-D-galactosamine 1-phosphate <=> Diphosphate + UDP-N-acetyl-D-galactosamine (R10183, EC 2.7.7.83). Catalysed by UDP-N-acetylglucosamine/UDP-N-acetylgalactosamine diphosphorylase: UAP1L1, UAP1.
* N-Acetyl-D-glucosamine => N-Acetyl-D-glucosamine 6-phosphate. ATP + N-Acetyl-D-glucosamine <=> ADP + N-Acetyl-D-glucosamine 6-phosphate (R01201, EC 2.7.1.59). Catalysed by N-acetylglucosamine kinase: NAGK (102260913).
* D-Fructose 6-phosphate <=> D-Mannose 6-phosphate. D-Mannose 6-phosphate <=> D-Fructose 6-phosphate (R00772, EC 5.3.1.8). Catalysed by mannose-6-phosphate isomerase: MPI (102259674).
* UDP-glucose <=> UDP-alpha-D-galactose (R00291, EC 5.1.3.2). Catalysed by UDP-glucose 4-epimerase: GALE (102255316).
* D-Glucosamine 6-phosphate => D-Fructose 6-phosphate. D-Glucosamine 6-phosphate + H2O <=> D-Fructose 6-phosphate + Ammonia (R00765, EC 3.5.99.6). Catalysed by glucosamine-6-phosphate deaminase: 102247686, GNPDA2 (102247866), GNPDA1 (102255353).
* Chitin => N-Acetyl-D-glucosamine. Chitin + H2O <=> N-Acetyl-D-glucosamine + Chitin (R01206, EC 3.2.1.14). Catalysed by chitinase: CHIT1 (102246090), CHIA (102261131), 102261423.
* N-Acetyl-D-glucosamine <=> N-Acetyl-D-mannosamine (R01207, EC 5.1.3.8). Catalysed by N-acylglucosamine 2-epimerase: RENBP (102259001).
* N-Acetyl-D-mannosamine => N-Acetyl-D-mannosamine 6-phosphate. ATP + N-Acetyl-D-mannosamine <=> ADP + N-Acetyl-D-mannosamine 6-phosphate (R02705, EC 2.7.1.60). Catalysed by bifunctional UDP-N-acetylglucosamine 2-epimerase / N-acetylmannosamine kinase: GNE (102260594).
* N-Acetyl-D-glucosamine 6-phosphate => D-Glucosamine 6-phosphate. N-Acetyl-D-glucosamine 6-phosphate + H2O <=> D-Glucosamine 6-phosphate + Acetate (R02059, EC 3.5.1.25). Catalysed by N-acetylglucosamine-6-phosphate deacetylase: AMDHD2 (102240325).
* D-Glucosamine => D-Glucosamine 6-phosphate. ATP + D-Glucosamine <=> ADP + D-Glucosamine 6-phosphate (R01961, EC 2.7.1.1). Catalysed by hexokinase: HK1, HK2, HK3, HKDC1.
* Chitin => Chitobiose. Chitin + H2O <=> Chitobiose + Chitin (R02334, EC 3.2.1.14). Catalysed by chitinase: CHIT1, CHIA, 102261423.
* Chitobiose => N-Acetyl-D-glucosamine. Chitobiose + H2O <=> 2 N-Acetyl-D-glucosamine (R00022, EC 3.2.1.52). Catalysed by hexosaminidase: HEXB (102247981), HEXA (102261445).
* alpha-D-Glucose 6-phosphate <=> beta-D-Fructose 6-phosphate (R02740, EC 5.3.1.9). Catalysed by glucose-6-phosphate isomerase: GPI (102257890).
* alpha-D-Glucose 6-phosphate <=> D-Fructose 6-phosphate (R13199, EC 5.3.1.9). Catalysed by glucose-6-phosphate isomerase: GPI.
* D-Fructose => D-Fructose 6-phosphate. ATP + D-Fructose <=> ADP + D-Fructose 6-phosphate (R00760, EC 2.7.1.1). Catalysed by hexokinase: HK1, HK2, HK3, HKDC1.
* N-Acetyl-D-galactosamine => N-Acetyl-alpha-D-galactosamine 1-phosphate. N-Acetyl-D-galactosamine + ATP <=> N-Acetyl-alpha-D-galactosamine 1-phosphate + ADP (R08967, EC 2.7.1.157). Catalysed by N-acetylgalactosamine kinase: GALK2 (102261265).

## Modules complete in this genome
* UDP-Glc biosynthesis, Glc => UDP-Glc (M00549)
* UDP-Gal biosynthesis, Gal => UDP-Gal (M00554)
* UDP-GlcNAc biosynthesis, eukaryotes, Fru-6P => UDP-GlcNAc (M00892)
* UDP-GlcNAc biosynthesis, GlcNAc => UDP-GlcNAc (M01003)
* GDP-Man biosynthesis, Man => GDP-Man (M01015)
* GDP-L-Fuc biosynthesis, L-Fuc => GDP-L-Fuc (M01001)
* GDP-Man biosynthesis, Fru-6P => GDP-Man (M01000)
